Entner-Doudoroff pathway in Pedococcus badiiscoriae

Class: Carbohydrate metabolism. Proteins placed by automatic annotation (unreviewed entries).

Member: phosphogluconate dehydratase (EC 4.2.1.12). Genes: edd (BJ986_001734, A0A852WD97)
  6-phospho-D-gluconate = 2-dehydro-3-deoxy-6-phospho-D-gluconate + H2O [RHEA:17277]
